LPS core biosynthesis in Niveispirillum cyanobacteriorum

Class: Bacterial outer membrane biogenesis. Proteins placed by automatic annotation (unreviewed entries).

Member: D-glycero-beta-D-manno-heptose-7-phosphate kinase (EC 2.7.1.167); D-glycero-beta-D-manno-heptose 1-phosphate adenylyltransferase (EC 2.7.7.70). Genes: hldE (C0V82_12395, A0A2K9NCT4)
  D-glycero-beta-D-manno-heptose 7-phosphate + ATP = D-glycero-beta-D-manno-heptose 1,7-bisphosphate + ADP + H(+) [RHEA:27473]
  D-glycero-beta-D-manno-heptose 1-phosphate + ATP + H(+) = ADP-D-glycero-beta-D-manno-heptose + diphosphate [RHEA:27465]
Member: lipid IVA 3-deoxy-D-manno-octulosonic acid transferase (EC 2.4.99.12). Genes: C0V82_06645 (A0A2K9N9X2)
  lipid IVA (E. coli) + CMP-3-deoxy-beta-D-manno-octulosonate = alpha-Kdo-(2->6)-lipid IVA (E. coli) + CMP + H(+) [RHEA:28066]
